Arachidonic Acid Metabolism (SMP0087220, PW088239)

Organism: Bos taurus
Category: Metabolite Pathway / Metabolic
Propagated by homology from SMP0000075

Description:
This pathway describes the production and subsequent metabolism of arachidonic acid, an omega-6 fatty acid. In resting cells arachidonic acid is present in the phospholipids (especially phosphatidylethanolamine and phosphatidylcholine) of membranes of the body’s cells, and is particularly abundant in the brain. Typically a receptor-dependent event, requiring a transducing G protein, initiates phospholipid hydrolysis and releases the fatty acid into the intracellular medium. Three enzymes mediate this deacylation reaction including phospholipase A2 (PLA2), phospholipase C (PLC), and phospholipase D (PLD). Once released, free arachidonate has three possible fates: 1) reincorporation into phospholipids, 2) diffusion outside the cell, and 3) metabolism. Arachidonate metabolism is carried out by three distinct enzyme classes: cyclooxygenases, lipoxygenases, and cytochrome P450’s. Specifically, the enzymes cyclooxygenase and peroxidase lead to the synthesis of prostaglandin H2, which in turn is used to produce the prostaglandins, prostacyclin, and thromboxanes. The enzyme 5-lipoxygenase leads to 5-HPETE, which in turn is used to produce the leukotrienes, hydroxyeicosatetraenoic acids (HETEs) and lipoxins. Some arachidonic acid is converted into midchain HETEs, omega-chain HETEs, dihydroxyeicosatrienoic acids (DHETs), and epoxyeicosatrienoic acids (EETs) by cytochrome P450 epoxygenase hydroxylase activity. Several products of these pathways act within neurons to modulate the activities of ion channels, protein kinases, ion pumps, and neurotransmitter uptake systems, affecting processes such as cellular proliferation, inflammation, and hemostasis. The newly formed eicosanoids may also exit the cell of origin and bind to G-protein-coupled receptors present on nearby neurons or glial cells.

Steps:
1. PC(14:0/20:4(5Z,8Z,11Z,14Z)) + Water <=> LysoPC(14:0/0:0) + Arachidonic acid; catalysed by Cytosolic phospholipase A2 (PLA2G4A); EC 3.1.1.4; in Cytoplasm
2. Arachidonic acid => 8-Isoprostane; spontaneous; in Endoplasmic Reticulum
3. 8-Isoprostane => 2,3-Dinor-8iso prostaglandin F1α; spontaneous; in Endoplasmic Reticulum
4. 8-Isoprostane => 2,3-Dinor-8iso prostaglandin F2α; spontaneous; in Endoplasmic Reticulum
5. Arachidonic acid + Oxygen + NADPH => Water + NADP + 20-Hydroxyeicosatetraenoic acid; catalysed by Cytochrome P450 3A28 (CYP3A28); in Endoplasmic Reticulum
6. Oxygen + Arachidonic acid => 12(S)-HPETE; catalysed by Arachidonate 15-lipoxygenase (ALOX15); in Cytoplasm
7. 12(S)-HPETE => 12(S)-HETE; spontaneous; in Endoplasmic Reticulum
8. 12(S)-HPETE => 12-KETE; spontaneous; in Endoplasmic Reticulum
9. Arachidonic acid + Oxygen => Water + 20-Hydroxyeicosatetraenoic acid; catalysed by Cytochrome P450 3A28 (CYP3A28), Cytochrome P450 3A28 (CYP3A28) in Endoplasmic Reticulum, Cytochrome P450 2U1 (CYP2U1); EC 1.14.15.3; in Endoplasmic Reticulum Membrane
10. Oxygen + Arachidonic acid => 12(R)-HPETE; catalysed by Arachidonate 15-lipoxygenase (ALOX15); EC 1.13.11.-; in Endoplasmic Reticulum Membrane
11. 12(R)-HPETE => 12(R)-HETE; spontaneous; in Endoplasmic Reticulum
12. Oxygen + Arachidonic acid => 19(S)-HETE + Water; catalysed by Cytochrome P450 2D14 (CYP2D14), Cytochrome P450 2U1 (CYP2U1); in Endoplasmic Reticulum Membrane
13. Oxygen + Arachidonic acid => 8(S)-HPETE; catalysed by Arachidonate 15-lipoxygenase (ALOX15); in Cytoplasm
14. 8(S)-HPETE => 8-HETE; spontaneous; in Endoplasmic Reticulum
15. Oxygen + Arachidonic acid => Water + 5,6-Epoxy-8,11,14-eicosatrienoic acid; catalysed by Cytochrome P450 2E1 (CYP2E1); EC 1.14.13.-; in Endoplasmic Reticulum Membrane
16. Water + 5,6-Epoxy-8,11,14-eicosatrienoic acid => 5,6-DHET; catalysed by Epoxide hydratase 2 (EPHX2); in Cytoplasm
17. Oxygen + Arachidonic acid => Water + 8,9-Epoxyeicosatrienoic acid; catalysed by Cytochrome P450 2E1 (CYP2E1); EC 1.14.13.-; in Endoplasmic Reticulum Membrane
18. Water + 8,9-Epoxyeicosatrienoic acid => 8,9-DiHETrE; catalysed by Epoxide hydratase 2 (EPHX2); in Cytoplasm
19. 2 Oxygen + Arachidonic acid => Prostaglandin G2; catalysed by Prostaglandin G/H synthase 1 (PTGS1), Prostaglandin G/H synthase 2 (PTGS2); EC 1.14.99.1; in Endoplasmic Reticulum Membrane
20. Prostaglandin G2 => Water + Prostaglandin H2; catalysed by Prostaglandin G/H synthase 1 (PTGS1), Prostaglandin G/H synthase 2 (PTGS2); EC 1.14.99.1; in Endoplasmic Reticulum Membrane
21. Prostaglandin H2 => Prostaglandin F2a; catalysed by Prostamide/prostaglandin F synthase (FAM213B); EC 1.11.1.20; in Cytoplasm
22. Prostaglandin H2 => Prostaglandin E2; catalysed by Prostaglandin E synthase (PTGES); EC 5.3.99.3; in Endoplasmic Reticulum Membrane
23. Prostaglandin E2 => Prostaglandin A2; spontaneous; in Endoplasmic Reticulum
24. Prostaglandin A2 => Prostaglandin-c2; spontaneous; in Endoplasmic Reticulum
25. Prostaglandin-c2 => Prostaglandin B2; spontaneous; in Endoplasmic Reticulum
26. Prostaglandin E2 + NADPH => Prostaglandin F2a + NADP; catalysed by Carbonyl reductase [NADPH] 1 (CBR1); in Cytoplasm
27. Prostaglandin H2 => Thromboxane A2; catalysed by Thromboxane-A synthase (TBXAS1); EC 5.3.99.5; in Endoplasmic Reticulum Membrane
28. Thromboxane A2 => Thromboxane B2; spontaneous; in Endoplasmic Reticulum
29. Thromboxane B2 => 11-Dehydro-thromboxane B2; spontaneous; in Endoplasmic Reticulum
30. Prostaglandin H2 => Prostaglandin D2; catalysed by Prostaglandin-H2 D-isomerase (PTGDS); EC 5.3.99.2; in Cytoplasm
31. Prostaglandin D2 => Prostaglandin J2; spontaneous; in Endoplasmic Reticulum
32. Prostaglandin J2 => δ-12-Prostaglandin J2; spontaneous; in Endoplasmic Reticulum
33. δ-12-Prostaglandin J2 => 15-Deoxy-d-12,14-PGJ2; spontaneous; in Endoplasmic Reticulum
34. Prostaglandin D2 + NADPH => 11-Epi-PGF2a + NADP; catalysed by Dihydrodiol dehydrogenase 3 (AKR1C4); in Cytoplasm
35. Prostaglandin H2 => Prostaglandin I2; catalysed by Prostacyclin synthase (PTGIS); EC 5.3.99.4; in Endoplasmic Reticulum Membrane
36. Prostaglandin I2 => 6-Keto-prostaglandin F1a; spontaneous; in Endoplasmic Reticulum
37. 6-Keto-prostaglandin F1a => 6-Ketoprostaglandin E1; spontaneous; in Endoplasmic Reticulum
38. Oxygen + Arachidonic acid => Water + 5-HPETE; catalysed by Arachidonate 15-lipoxygenase (ALOX15); EC 1.13.11.34; in Cytoplasm
39. 5-HPETE + 2 Glutathione => 5-HETE + Water + Oxidized glutathione; catalysed by Glutathione peroxidase 1 (GPX1); EC 1.11.1.9; in Cytoplasm
40. 5-HETE => 5-KETE; spontaneous; in Endoplasmic Reticulum
41. Oxygen + 5-HPETE => Water + Leukotriene A4; catalysed by Arachidonate 15-lipoxygenase (ALOX15); EC 1.13.11.34; in Cytoplasm
42. Leukotriene A4 + Glutathione => Leukotriene C4; catalysed by Leukotriene C4 synthase (LTC4S); EC 4.4.1.20; in Endoplasmic Reticulum Membrane
43. Water + Leukotriene C4 => Leukotriene D4 + L-Glutamic acid; catalysed by Glutathione hydrolase 7 (GGT7); in Cytoplasm
44. Water + Leukotriene A4 => Leukotriene B4; catalysed by Leukotriene A-4 hydrolase (LTA4H); EC 3.3.2.6; in Cytoplasm
45. Leukotriene B4 => 12-Keto-leukotriene B4; spontaneous; in Endoplasmic Reticulum Membrane
46. Oxygen + NADPH + Leukotriene B4 => Water + 20-Hydroxy-leukotriene B4 + NADP; catalysed by Cytochrome P450 3A28 (CYP3A28); in Endoplasmic Reticulum Membrane
47. 20-Hydroxy-leukotriene B4 => 20-Carboxy-leukotriene B4; spontaneous; in Endoplasmic Reticulum
48. Oxygen + Arachidonic acid => Water + 11,12-Epoxyeicosatrienoic acid; catalysed by Cytochrome P450 2E1 (CYP2E1); EC 1.14.13.-; in Endoplasmic Reticulum Membrane
49. 11,12-Epoxyeicosatrienoic acid + Water => 11,12-DiHETrE; catalysed by Epoxide hydratase 2 (EPHX2); in Cytoplasm
50. Oxygen + Arachidonic acid => Water + 14,15-Epoxy-5,8,11-eicosatrienoic acid; catalysed by Cytochrome P450 2E1 (CYP2E1); EC 1.14.13.-; in Endoplasmic Reticulum Membrane
51. 14,15-Epoxy-5,8,11-eicosatrienoic acid + Water => 14,15-DiHETrE; catalysed by Epoxide hydratase 2 (EPHX2); in Cytoplasm
52. Oxygen + Arachidonic acid => Water + 16(R)-HETE; EC 1.14.14.1; in Endoplasmic Reticulum Membrane
53. Oxygen + Arachidonic acid => 15(S)-HPETE; catalysed by Arachidonate 15-lipoxygenase (ALOX15); in Cytoplasm
54. 15(S)-HPETE => 5,6-Epoxytetraene; spontaneous; in Endoplasmic Reticulum
55. 5,6-Epoxytetraene => Leukotriene A4; spontaneous; in Endoplasmic Reticulum
56. 15(S)-HPETE + Oxygen => Water + 15H-11,12-EETA; EC 1.14.14.1; in Endoplasmic Reticulum Membrane
57. Oxygen + 15H-11,12-EETA => Water + 11,12,15-THETA; EC 1.14.14.1; in Endoplasmic Reticulum Membrane
58. 15(S)-HPETE + Oxygen => Water + 11H-14,15-EETA; EC 1.14.14.1; in Endoplasmic Reticulum Membrane
59. Oxygen + 11H-14,15-EETA => Water + 11,14,15-THETA; EC 1.14.14.1; in Endoplasmic Reticulum Membrane
60. 15(S)-HPETE + 2 Glutathione => Water + Oxidized glutathione + 15(S)-HETE; catalysed by Glutathione peroxidase 1 (GPX1); EC 1.11.1.9; in Cytoplasm

Proteins:
Arachidonate 15-lipoxygenase (ALOX15, F1MCH9); Carbonyl reductase [NADPH] 1 (CBR1, Q3SZD7); Prostaglandin G/H synthase 1 (PTGS1, A7YWD4); Epoxide hydrolase 2, cytoplasmic (EPHX2, Q17QK4); Cytochrome P450 2D14 (CYP2D14, Q29454); Prostaglandin G/H synthase 2 (PTGS2, O62665); Prostacyclin synthase (PTGIS, Q28841); Leukotriene C4 synthase (LTC4S, Q2NKS0); Leukotriene A-4 hydrolase (LTA4H, Q3SZH7); Thromboxane-A synthase (TBXAS1, Q2KIG5); Dihydrodiol dehydrogenase 3 (AKR1C4, Q2KIT3); Prostaglandin-H2 D-isomerase (PTGDS, A5PJE8); Prostamide/prostaglandin F synthase (FAM213B, A4FUH8); Prostaglandin E synthase (PTGES, Q0P5C8); Cytosolic phospholipase A2 (PLA2G4A, Q1XD55); Glutathione hydrolase 7 (GGT7, A6QR42); Glutathione peroxidase 1 (GPX1, A6QPG3); Cytochrome P450 2U1 (CYP2U1, Q0IIF9); Cytochrome P450 2E1 (CYP2E1, Q4PS78); Cytochrome P450 3A28 (CYP3A28, P79102)

Metabolites:
11,12,15-THETA; 11,12-DiHETrE; 11,12-Epoxyeicosatrienoic acid; 11,14,15-THETA; 11-Dehydro-thromboxane B2; 11-Epi-PGF2a; 11H-14,15-EETA; 12(R)-HETE; 12(R)-HPETE; 12(S)-HETE; 12(S)-HPETE; 12-KETE; 12-Keto-leukotriene B4; 14,15-DiHETrE; 14,15-Epoxy-5,8,11-eicosatrienoic acid; 15(S)-HETE; 15(S)-HPETE; 15-Deoxy-d-12,14-PGJ2; 15H-11,12-EETA; 16(R)-HETE; 19(S)-HETE; 2,3-Dinor-8iso prostaglandin F1α; 2,3-Dinor-8iso prostaglandin F2α; 20-Carboxy-leukotriene B4; 20-Hydroxy-leukotriene B4; 20-Hydroxyeicosatetraenoic acid; 5,6-DHET; 5,6-Epoxy-8,11,14-eicosatrienoic acid; 5,6-Epoxytetraene; 5-HETE; 5-HPETE; 5-KETE; 6-Keto-prostaglandin F1a; 6-Ketoprostaglandin E1; 8(S)-HPETE; 8,9-DiHETrE; 8,9-Epoxyeicosatrienoic acid; 8-HETE; 8-Isoprostane; Arachidonic acid; Glutathione; L-Glutamic acid; Leukotriene A4; Leukotriene B4; Leukotriene C4; Leukotriene D4; LysoPC(14:0/0:0); NADP; NADPH; Oxidized glutathione; Oxygen; PC(14:0/20:4(5Z,8Z,11Z,14Z)); Prostaglandin A2; Prostaglandin B2; Prostaglandin D2; Prostaglandin E2; Prostaglandin F2a; Prostaglandin G2; Prostaglandin H2; Prostaglandin I2; Prostaglandin J2; Prostaglandin-c2; Thromboxane A2; Thromboxane B2; Water; δ-12-Prostaglandin J2

References:
PMID 16305752, PMID 2976939, PMID 6714945, PMID 7873592, PMID 8051072, PMID 8074709, PMID 8280118, PMID 9510973, PMID 10684794, PMID 11804963, PMID 11448962, PMID 1539676, PMID 19393038, PMID 9348208, PMID 11207216